Glycolysis in Mesosutterella multiformis

Class: Carbohydrate degradation. Proteins placed by automatic annotation (unreviewed entries).

Sub-pathway: D-glyceraldehyde 3-phosphate and glycerone phosphate from D-glucose
Step 2 of 4: glucose-6-phosphate isomerase (EC 5.3.1.9). Genes: pgi (MESMUL_00570, A0A388SAN0)
  alpha-D-glucose 6-phosphate = beta-D-fructose 6-phosphate [RHEA:11816]
Step 4 of 4: fructose-bisphosphate aldolase (EC 4.1.2.13). Genes: cbbA (MESMUL_08500, A0A388SBA9)
  beta-D-fructose 1,6-bisphosphate = D-glyceraldehyde 3-phosphate + dihydroxyacetone phosphate [RHEA:14729]

Sub-pathway: D-glyceraldehyde 3-phosphate from glycerone phosphate
Step 1 of 1: triose-phosphate isomerase (EC 5.3.1.1). Genes: tpiA (MESMUL_02330, A0A388SBK8)
  D-glyceraldehyde 3-phosphate = dihydroxyacetone phosphate [RHEA:18585]

Sub-pathway: pyruvate from D-glyceraldehyde 3-phosphate
Step 2 of 5: phosphoglycerate kinase (EC 2.7.2.3). Genes: pgk (MESMUL_03750, A0A388SC29)
  (2R)-3-phosphoglycerate + ATP = (2R)-3-phospho-glyceroyl phosphate + ADP [RHEA:14801]
Step 3 of 5: phosphoglycerate mutase (2,3-diphosphoglycerate-dependent) (EC 5.4.2.11); phosphoglycerate mutase (2,3-diphosphoglycerate-independent) (EC 5.4.2.12). Genes: gpmA (MESMUL_06900, A0A388SAV1)
  (2R)-2-phosphoglycerate = (2R)-3-phosphoglycerate [RHEA:15901]
Step 4 of 5: phosphopyruvate hydratase (EC 4.2.1.11). Genes: eno (MESMUL_02060, A0A388S9A9)
  (2R)-2-phosphoglycerate = phosphoenolpyruvate + H2O [RHEA:10164]
